Organism: Utricularia gibba
Source: MapMan bin assignment (PLAZA 5.0)

Genes assigned to this bin (85):
unitig_62.g23132 unitig_52.g17331 unitig_578.g15746 unitig_22.g6751 unitig_26.g9232 unitig_578.g15975 unitig_736.g22628 unitig_748.g6992 unitig_899.g15164 unitig_46.g18154 unitig_0.g446 unitig_744.g24682 unitig_27.g25386 unitig_52.g17693 unitig_46.g18151 unitig_0.g100 unitig_0.g493 unitig_578.g16038 unitig_26.g9414 unitig_699.g19609 unitig_744.g24681 unitig_21.g20196 unitig_748.g7137 unitig_22.g5165 unitig_32.g11079
unitig_0.g718 unitig_85.g27356 unitig_52.g17573 unitig_578.g16591 unitig_61.g26013 unitig_85.g27283 unitig_26.g9230 unitig_0.g677 unitig_748.g7203 unitig_27.g25385 unitig_21.g20496 unitig_746.g26684 unitig_75.g29316 unitig_749.g13608 unitig_61.g26333 unitig_747.g21384 unitig_32.g11166 unitig_8.g3363 unitig_22.g5609 unitig_748.g7789 unitig_578.g16447 unitig_60.g25460 unitig_32.g11650 unitig_0.g1625 unitig_749.g13607
unitig_85.g27388 unitig_32.g11481 unitig_32.g11623 unitig_699.g19970 unitig_37.g12808 unitig_62.g23749 unitig_37.g12801 unitig_744.g24690 unitig_8.g4716 unitig_747.g21419 unitig_0.g2417 unitig_0.g625 unitig_61.g26041 unitig_0.g447 unitig_749.g14284 unitig_0.g874 unitig_0.g445 unitig_0.g2137 unitig_26.g9626 unitig_32.g11482 unitig_22.g6743 unitig_21.g20330 unitig_37.g12807 unitig_0.g719 unitig_748.g8252
unitig_744.g24680 unitig_8.g4662 unitig_744.g24270 unitig_26.g9135 unitig_37.g12013 unitig_0.g1345 unitig_22.g6728 unitig_21.g20731 unitig_0.g626 unitig_62.g23107

MapMan bin: Enzyme classification > EC_2 transferases > EC_2.4 glycosyltransferase
Identifier: 50.2.4
Parent bin: Enzyme classification > EC_2 transferases
